Reactions with no subsystem in Anaeromyxobacter sp. Fw109-5 (part 1 of 2)
Subsystem of KBase model GCF_000017505.1, a genome-scale metabolic model of Anaeromyxobacter sp. Fw109-5. It holds 223 reactions and 225 genes.

1. FACOAL160(ISO) (rxn05250_c0), EC 6.2.1.3
   ATP + CoA + fa6 -> PPi + AMP + fa6coa  (cytosol)
   Genes: ANAE109_RS21470 and ANAE109_RS07690 and ANAE109_RS07780 and ANAE109_RS15300 and ANAE109_RS12245 and ANAE109_RS08395 and ANAE109_RS06345 and ANAE109_RS04950

2. isohexadecanoyl-1-acylglycerol-3-phosphate O-acyltransferase (rxn10219_c0), EC 2.3.1.51
   fa6coa + 1-isohexadecanoyl-sn-glycerol 3-phosphate -> CoA + H+ + 1,2-diisohexadecanoyl-sn-glycerol 3-phosphate  (cytosol)
   Genes: ANAE109_RS11275 and ANAE109_RS01410 and ANAE109_RS02595

3. isohexadecanoyl-phosphatidate cytidylyltransferase (rxn10225_c0), EC 2.7.7.41
   CTP + 1,2-diisohexadecanoyl-sn-glycerol 3-phosphate <-> PPi + H+ + CDP-1,2-diisohexadecanoylglycerol  (cytosol)
   Genes: ANAE109_RS19015

4. isohexadecanoyl-CDPdiacylglycerol-serine O-phosphatidyltransferase (rxn10231_c0), EC 2.7.8.8
   L-Serine + CDP-1,2-diisohexadecanoylglycerol -> CMP + 2 H+ + Diisohexadecanoylphosphatidylserine  (cytosol)
   Genes: ANAE109_RS19205

5. isohexadecanoyl-phosphatidylserine decarboxylase (rxn10237_c0), EC 4.1.1.65
   2 H+ + Diisohexadecanoylphosphatidylserine <-> CO2 + Diisohexadecanoylphosphatidylethanolamine  (cytosol)
   Genes: ANAE109_RS11825

6. isohexadecanoyl-CDPdiacylglycerol:sn-glycerol-3-phosphate 3-phosphatidyltransferase (rxn10264_c0), EC 2.7.8.5
   Glycerol-3-phosphate + CDP-1,2-diisohexadecanoylglycerol <-> CMP + Diisohexadecanoylphosphatidylglycerophosphate  (cytosol)
   Genes: ANAE109_RS18910 and ANAE109_RS09515 and ANAE109_RS18040 and ANAE109_RS14285

7. isohexadecanoyl-Phosphatidylglycerophosphate phosphohydrolase (rxn10270_c0), EC 3.1.3.27
   H2O + Diisohexadecanoylphosphatidylglycerophosphate -> Phosphate + H+ + Diisohexadecanoylphosphatidylglycerol  (cytosol)
   Genes: ANAE109_RS19210

8. isohexadecanoyl-cardiolipin synthase (rxn10342_c0)
   2 Diisohexadecanoylphosphatidylglycerol <-> Glycerol + Isohexadecanoylcardiolipin (B. subtilis)  (cytosol)
   Genes: ANAE109_RS16995 and ANAE109_RS05930 and ANAE109_RS19090 and ANAE109_RS20750 and ANAE109_RS22540

9. stearoyl-cardiolipin synthase (rxn10336_c0)
   2 Phosphatidylglycerol dioctadecanoyl <-> Glycerol + Stearoylcardiolipin (B. subtilis)  (cytosol)
   Genes: ANAE109_RS16995 and ANAE109_RS05930 and ANAE109_RS19090 and ANAE109_RS20750 and ANAE109_RS22540

10. isoheptadecanoyl-cardiolipin synthase (rxn10337_c0)
   2 Diisoheptadecanoylphosphatidylglycerol <-> Glycerol + Isoheptadecanoylcardiolipin (B. subtilis)  (cytosol)
   Genes: ANAE109_RS05930 and ANAE109_RS16995 and ANAE109_RS19090 and ANAE109_RS20750 and ANAE109_RS22540

11. anteisoheptadecanoyl-cardiolipin synthase (rxn10338_c0)
   2 Dianteisoheptadecanoylphosphatidylglycerol <-> Glycerol + Anteisoheptadecanoylcardiolipin (B. subtilis)  (cytosol)
   Genes: ANAE109_RS05930 and ANAE109_RS16995 and ANAE109_RS19090 and ANAE109_RS20750 and ANAE109_RS22540

12. myristoyl-cardiolipin synthase (rxn10335_c0)
   2 Phosphatidylglycerol ditetradecanoyl <-> Glycerol + Myristoylcardiolipin (B. subtilis)  (cytosol)
   Genes: ANAE109_RS16995 and ANAE109_RS05930 and ANAE109_RS19090 and ANAE109_RS20750 and ANAE109_RS22540

13. isopentadecanoyl-cardiolipin synthase (rxn10340_c0)
   2 Diisopentadecanoylphosphatidylglycerol <-> Glycerol + Isopentadecanoylcardiolipin (B. subtilis)  (cytosol)
   Genes: ANAE109_RS16995 and ANAE109_RS05930 and ANAE109_RS19090 and ANAE109_RS20750 and ANAE109_RS22540

14. palmitoyl-cardiolipin synthase (rxn10334_c0)
   2 Phosphatidylglycerol dihexadecanoyl <-> Glycerol + Palmitoylcardiolipin (B. subtilis)  (cytosol)
   Genes: ANAE109_RS16995 and ANAE109_RS05930 and ANAE109_RS19090 and ANAE109_RS20750 and ANAE109_RS22540

15. isotetradecanoyl-cardiolipin synthase (rxn10339_c0)
   2 Diisotetradecanoylphosphatidylglycerol <-> Glycerol + Isotetradecanoylcardiolipin (B. subtilis)  (cytosol)
   Genes: ANAE109_RS16995 and ANAE109_RS05930 and ANAE109_RS19090 and ANAE109_RS20750 and ANAE109_RS22540

16. anteisopentadecanoyl-cardiolipin synthase (rxn10341_c0)
   2 Dianteisopentadecanoylphosphatidylglycerol <-> Glycerol + Anteisopentadecanoylcardiolipin (B. subtilis)  (cytosol)
   Genes: ANAE109_RS16995 and ANAE109_RS05930 and ANAE109_RS19090 and ANAE109_RS20750 and ANAE109_RS22540

17. GramNegativeBiomass auto biomass (bio1_biomass)
   35.5403 H2O + 40.1102 ATP + 0.00309647 NAD + 0.00309647 NADP + 0.00309647 CoA + 0.00309647 FAD + 0.00309647 Pyridoxal phosphate + 0.00309647 S-Adenosyl-L-methionine + 0.219088 L-Glutamate + 0.00309647 Heme + 0.00309647 Mn2+ + 0.50987 Glycine + 0.00309647 Zn2+ + 0.427934 L-Alanine + 0.135407 GTP + 0.285438 L-Lysine + 0.200831 L-Aspartate + 0.00309647 GSH + 0.00309647 Sulfate + 0.246697 L-Arginine + 0.0841036 CTP + 0.219088 L-Glutamine + 0.179456 L-Serine + 0.00309647 TPP + 0.00309647 Cu2+ + 0.127801 L-Methionine + 0.0908319 UTP + 0.00309647 Ca2+ + 0.0472019 L-Tryptophan + 0.154519 L-Phenylalanine + 0.120677 L-Tyrosine + 0.0761465 L-Cysteine + 0.00309647 Tetrahydrofolate + 0.00309647 Cl- + 0.375389 L-Leucine + 0.00848889 dATP + 0.00309647 Putrescine + 0.0792636 L-Histidine + 0.184355 L-Proline + 0.200831 L-Asparagine + 0.00309647 Co2+ + 0.352233 L-Valine + 0.211073 L-Threonine + 0.00309647 Calomide + 0.00309647 10-Formyltetrahydrofolate + 0.00309647 K+ + 0.00309647 Riboflavin + 0.0235447 dGTP + 0.00309647 Mg + 0.00309647 Spermidine + 0.241799 L-Isoleucine + 0.00309647 5-Methyltetrahydrofolate + 0.0235447 dCTP + 0.00848889 TTP + 0.00309647 Siroheme + 0.0250106 Bactoprenyl diphosphate + 0.00309647 Fe2+ + 0.00309647 fe3 + 0.00309647 ACP + 0.00309647 2-Demethylmenaquinone 8 + 0.0250106 core oligosaccharide lipid A + 0.00309647 Menaquinone 8 + 0.010648 phosphatidylethanolamine dioctadecanoyl + 0.010648 Phosphatidylglycerol dioctadecanoyl + 0.00309647 Ubiquinone-8 + 0.0250106 Peptidoglycan polymer (n subunits) + 0.010648 Diisoheptadecanoylphosphatidylethanolamine + 0.010648 Dianteisoheptadecanoylphosphatidylethanolamine + 0.010648 Diisoheptadecanoylphosphatidylglycerol + 0.010648 Dianteisoheptadecanoylphosphatidylglycerol + 0.010648 Stearoylcardiolipin (B. subtilis) + 0.010648 Isoheptadecanoylcardiolipin (B. subtilis) + 0.010648 Anteisoheptadecanoylcardiolipin (B. subtilis) + Protein biosynthesis + DNA replication + RNA transcription -> 40 ADP + 39.9969 Phosphate + 0.484585 PPi + 40 H+ + 0.00309647 Dimethylbenzimidazole + 0.00309647 Cobinamide + Biomass + 0.00309647 apo-ACP + 0.0250106 Peptidoglycan polymer (n-1 subunits)  (cytosol)

18. Teichoic acid (glucose substituted) export (rxn10195_c0), EC 3.6.3.40
   Prenol-45n teichoic acid-glucose substituted + Peptidoglycan polymer (n-1 subunits) <-> H+ + Undecaprenylphosphate + glycerol teichoic acid (n=45), linked, glucose substituted  (cytosol)
   Genes: ANAE109_RS07160

19. Teichoic acid (unsubstituted) export (rxn10194_c0), EC 3.6.3.40
   Prenol-45n teichoic acid + Peptidoglycan polymer (n-1 subunits) <-> H+ + Undecaprenylphosphate + glycerol teichoic acid (n=45), linked, unsubstituted  (cytosol)
   Genes: ANAE109_RS07160

20. Teichoic acid (D-alanine substituted) export (rxn10196_c0), EC 3.6.3.40
   Prenol-45n teichoic acid-alanine substituted + Peptidoglycan polymer (n-1 subunits) <-> H+ + Undecaprenylphosphate + glycerol teichoic acid (n=45), linked, D-ala substituted  (cytosol)
   Genes: ANAE109_RS07160

21. Peptidoglycan subunit synthesis (rxn10199_c0)
   Undecaprenyl-diphospho-N-acetylmuramoyl--N-acetylglucosamine-L-ala-D-glu-meso-2-6-diaminopimeloyl-D-ala-D-ala + Peptidoglycan polymer (n-1 subunits) <-> Bactoprenyl diphosphate + Peptidoglycan polymer (n subunits)  (cytosol)
   Genes: ANAE109_RS17470 and ANAE109_RS00310

22. isohexadecanoyl-Diacylglycerol kinase (rxn10258_c0), EC 2.7.1.107
   ATP + 1,2-Diisohexadecanoyl-sn-glycerol <-> ADP + 1,2-diisohexadecanoyl-sn-glycerol 3-phosphate  (cytosol)
   Genes: ANAE109_RS04145

23. isohexadecanoyl-glycerol-3-phosphate O-acyltransferase (rxn10210_c0), EC 2.3.1.15
   Glycerol-3-phosphate + fa6coa -> CoA + 1-isohexadecanoyl-sn-glycerol 3-phosphate  (cytosol)
   Genes: ANAE109_RS12675 or (ANAE109_RS14045 and ANAE109_RS22295)

24. 14-methyl-pentadecanoyl-ACP:[acyl-carrier-protein] transferase (rxn05456_c0), EC 2.3.1.0
   CoA + 2 H+ + 14-methyl-pentadecanoyl-ACP <-> fa6coa + ACP  (cytosol)
   Genes: ANAE109_RS14035

25. [Acyl-carrier-protein] acetyltransferase (rxn05457_c0)
   CoA + Myristoyl-ACP <-> Myristoyl-CoA + ACP  (cytosol)
   Genes: ANAE109_RS14035

26. myristoyl-glycerol-3-phosphate O-acyltransferase (rxn10203_c0), EC 2.3.1.15
   Glycerol-3-phosphate + Myristoyl-CoA -> CoA + 1-tetradecanoyl-sn-glycerol 3-phosphate  (cytosol)
   Genes: ANAE109_RS12675 or (ANAE109_RS14045 and ANAE109_RS22295)

27. myristoyl-1-acylglycerol-3-phosphate O-acyltransferase (rxn10212_c0), EC 2.3.1.51
   H+ + Myristoyl-CoA + 1-tetradecanoyl-sn-glycerol 3-phosphate -> CoA + 1,2-ditetradecanoyl-sn-glycerol 3-phosphate  (cytosol)
   Genes: ANAE109_RS11275 and ANAE109_RS01410 and ANAE109_RS02595

28. stearyl-ACP:[acyl-carrier-protein] transferase (rxn05459_c0), EC 2.3.1.3
   CoA + H+ + Octodecanoyl-ACP <-> strcoa + ACP  (cytosol)
   Genes: ANAE109_RS14035

29. stearoyl-1-acylglycerol-3-phosphate O-acyltransferase (rxn10213_c0), EC 2.3.1.51
   H+ + strcoa + 1-octadecanoyl-sn-glycerol 3-phosphate -> CoA + 1,2-dioctadecanoyl-sn-glycerol 3-phosphate  (cytosol)
   Genes: ANAE109_RS11275 and ANAE109_RS01410 and ANAE109_RS02595

30. 13-methyl-tetra-decanoyl-ACP:[acyl-carrier-protein] transferase (rxn05453_c0), EC 2.3.1.0
   CoA + 2 H+ + 13-methyl-tetra-decanoyl-ACP <-> fa3coa + ACP  (cytosol)
   Genes: ANAE109_RS14035

31. isopentadecanoyl-glycerol-3-phosphate O-acyltransferase (rxn10208_c0), EC 2.3.1.15
   Glycerol-3-phosphate + fa3coa -> CoA + 1-isopentadecanoyl-sn-glycerol 3-phosphate  (cytosol)
   Genes: ANAE109_RS12675 or (ANAE109_RS14045 and ANAE109_RS22295)

32. isopentadecanoyl-1-acylglycerol-3-phosphate O-acyltransferase (rxn10217_c0), EC 2.3.1.51
   fa3coa + 1-isopentadecanoyl-sn-glycerol 3-phosphate -> CoA + H+ + 1,2-diisopentadecanoyl-sn-glycerol 3-phosphate  (cytosol)
   Genes: ANAE109_RS11275 and ANAE109_RS01410 and ANAE109_RS02595

33. isopentadecanoyl-Diacylglycerol kinase (rxn10256_c0), EC 2.7.1.107
   ATP + 1,2-Diisopentadecanoyl-sn-glycerol <-> ADP + 1,2-diisopentadecanoyl-sn-glycerol 3-phosphate  (cytosol)
   Genes: ANAE109_RS04145

34. isopentadecanoyl-phosphatidate cytidylyltransferase (rxn10223_c0), EC 2.7.7.41
   CTP + 1,2-diisopentadecanoyl-sn-glycerol 3-phosphate <-> PPi + H+ + CDP-1,2-diisopentadecanoylglycerol  (cytosol)
   Genes: ANAE109_RS19015

35. isopentadecanoyl-CDPdiacylglycerol:sn-glycerol-3-phosphate 3-phosphatidyltransferase (rxn10262_c0), EC 2.7.8.5
   Glycerol-3-phosphate + CDP-1,2-diisopentadecanoylglycerol <-> CMP + Diisopentadecanoylphosphatidylglycerophosphate  (cytosol)
   Genes: ANAE109_RS18910 and ANAE109_RS09515 and ANAE109_RS18040 and ANAE109_RS14285

36. isopentadecanoyl-Phosphatidylglycerophosphate phosphohydrolase (rxn10268_c0), EC 3.1.3.27
   H2O + Diisopentadecanoylphosphatidylglycerophosphate -> Phosphate + H+ + Diisopentadecanoylphosphatidylglycerol  (cytosol)
   Genes: ANAE109_RS19210

37. isopentadecanoyl-CDPdiacylglycerol-serine O-phosphatidyltransferase (rxn10229_c0), EC 2.7.8.8
   L-Serine + CDP-1,2-diisopentadecanoylglycerol -> CMP + 2 H+ + Diisopentadecanoylphosphatidylserine  (cytosol)
   Genes: ANAE109_RS19205

38. isopentadecanoyl-phosphatidylserine decarboxylase (rxn10235_c0), EC 4.1.1.65
   2 H+ + Diisopentadecanoylphosphatidylserine <-> CO2 + Diisopentadecanoylphosphatidylethanolamine  (cytosol)
   Genes: ANAE109_RS11825

39. 2-methylbutanoyl-CoA:[acyl-carrier-protein] transferase (rxn05358_c0), EC 2.3.1.0
   2-Methylbutyryl-CoA + ACP <-> CoA + H+ + 2-methylbutyryl-ACP  (cytosol)
   Genes: ANAE109_RS14035

40. 4-methyl-3-oxo-hexanoyl-ACP:malonyl-[acyl-carrier-protein] C-acyltransferase (decarboxylating) (rxn05359_c0), EC 2.3.1.0
   Malonyl-acyl-carrierprotein- + 2-methylbutyryl-ACP -> CO2 + ACP + 4-methyl-3-oxo-hexanoyl-ACP  (cytosol)
   Genes: ANAE109_RS14040 and ANAE109_RS00025 and ANAE109_RS14020

41. 2-methylpropionyl-CoA:[acyl-carrier-protein] transferase (rxn05408_c0), EC 2.3.1.0
   Isobutyryl-CoA + ACP <-> CoA + H+ + isobutyryl-ACP  (cytosol)
   Genes: ANAE109_RS14035

42. 2-methylpropionyl-ACP:malonyl-[acyl-carrier-protein] C-acyltransferase (decarboxylating) (rxn05409_c0), EC 2.3.1.0
   Malonyl-acyl-carrierprotein- + isobutyryl-ACP -> CO2 + ACP + 4-methyl-3-oxo-pentanoyl-ACP  (cytosol)
   Genes: ANAE109_RS14040 and ANAE109_RS00025 and ANAE109_RS14020

43. 14-methyl-hexa-decanoyl-ACP:[acyl-carrier-protein] transferase (rxn05452_c0), EC 2.3.1.0
   CoA + 2 H+ + 14-methyl-hexa-decanoyl-ACP <-> fa12coa + ACP  (cytosol)
   Genes: ANAE109_RS14035

44. anteisoheptadecanoyl-1-acylglycerol-3-phosphate O-acyltransferase (rxn10215_c0), EC 2.3.1.51
   fa12coa + 1-anteisoheptadecanoyl-sn-glycerol 3-phosphate -> CoA + H+ + 1,2-dianteisoheptadecanoyl-sn-glycerol 3-phosphate  (cytosol)
   Genes: ANAE109_RS11275 and ANAE109_RS01410 and ANAE109_RS02595

45. anteisoheptadecanoyl-Diacylglycerol kinase (rxn10254_c0), EC 2.7.1.107
   ATP + 1,2-Dianteisoheptadecanoyl-sn-glycerol <-> ADP + 1,2-dianteisoheptadecanoyl-sn-glycerol 3-phosphate  (cytosol)
   Genes: ANAE109_RS04145

46. anteisoheptadecanoyl-phosphatidate cytidylyltransferase (rxn10221_c0), EC 2.7.7.41
   CTP + 1,2-dianteisoheptadecanoyl-sn-glycerol 3-phosphate <-> PPi + H+ + CDP-1,2-dianteisoheptadecanoylglycerol  (cytosol)
   Genes: ANAE109_RS19015

47. anteisoheptadecanoyl-CDPdiacylglycerol-serine O-phosphatidyltransferase (rxn10227_c0), EC 2.7.8.8
   L-Serine + CDP-1,2-dianteisoheptadecanoylglycerol -> CMP + 2 H+ + Dianteisoheptadecanoylphosphatidylserine  (cytosol)
   Genes: ANAE109_RS19205

48. anteisoheptadecanoyl-phosphatidylserine decarboxylase (rxn10233_c0), EC 4.1.1.65
   2 H+ + Dianteisoheptadecanoylphosphatidylserine <-> CO2 + Dianteisoheptadecanoylphosphatidylethanolamine  (cytosol)
   Genes: ANAE109_RS11825

49. anteisoheptadecanoyl-CDPdiacylglycerol:sn-glycerol-3-phosphate 3-phosphatidyltransferase (rxn10260_c0), EC 2.7.8.5
   Glycerol-3-phosphate + CDP-1,2-dianteisoheptadecanoylglycerol <-> CMP + Dianteisoheptadecanoylphosphatidylglycerophosphate  (cytosol)
   Genes: ANAE109_RS18910 and ANAE109_RS09515 and ANAE109_RS18040 and ANAE109_RS14285

50. anteisoheptadecanoyl-Phosphatidylglycerophosphate phosphohydrolase (rxn10266_c0), EC 3.1.3.27
   H2O + Dianteisoheptadecanoylphosphatidylglycerophosphate -> Phosphate + H+ + Dianteisoheptadecanoylphosphatidylglycerol  (cytosol)
   Genes: ANAE109_RS19210

51. anteisoheptadecanoyl-glycerol-3-phosphate O-acyltransferase (rxn10206_c0), EC 2.3.1.15
   Glycerol-3-phosphate + fa12coa -> CoA + 1-anteisoheptadecanoyl-sn-glycerol 3-phosphate  (cytosol)
   Genes: ANAE109_RS12675 or (ANAE109_RS14045 and ANAE109_RS22295)

52. 12-methyl-tetra-decanoyl-ACP:[acyl-carrier-protein] transferase (rxn05451_c0), EC 2.3.1.0
   CoA + 2 H+ + 12-methyl-tetra-decanoyl-ACP <-> fa4coa + ACP  (cytosol)
   Genes: ANAE109_RS14035

53. anteisopentadecanoyl-glycerol-3-phosphate O-acyltransferase (rxn10209_c0), EC 2.3.1.15
   Glycerol-3-phosphate + fa4coa -> CoA + 1-anteisopentadecanoyl-sn-glycerol 3-phosphate  (cytosol)
   Genes: ANAE109_RS12675 or (ANAE109_RS14045 and ANAE109_RS22295)

54. anteisopentadecanoyl-1-acylglycerol-3-phosphate O-acyltransferase (rxn10218_c0), EC 2.3.1.51
   fa4coa + 1-anteisopentadecanoyl-sn-glycerol 3-phosphate -> CoA + H+ + 1,2-dianteisopentadecanoyl-sn-glycerol 3-phosphate  (cytosol)
   Genes: ANAE109_RS11275 and ANAE109_RS01410 and ANAE109_RS02595

55. anteisopentadecanoyl-phosphatidate cytidylyltransferase (rxn10224_c0), EC 2.7.7.41
   CTP + 1,2-dianteisopentadecanoyl-sn-glycerol 3-phosphate <-> PPi + H+ + CDP-1,2-dianteisopentadecanoylglycerol  (cytosol)
   Genes: ANAE109_RS19015

56. anteisopentadecanoyl-CDPdiacylglycerol-serine O-phosphatidyltransferase (rxn10230_c0), EC 2.7.8.8
   L-Serine + CDP-1,2-dianteisopentadecanoylglycerol -> CMP + 2 H+ + Dianteisopentadecanoylphosphatidylserine  (cytosol)
   Genes: ANAE109_RS19205

57. anteisopentadecanoyl-phosphatidylserine decarboxylase (rxn10236_c0), EC 4.1.1.65
   2 H+ + Dianteisopentadecanoylphosphatidylserine <-> CO2 + Dianteisopentadecanoylphosphatidylethanolamine  (cytosol)
   Genes: ANAE109_RS11825

58. anteisopentadecanoyl-CDPdiacylglycerol:sn-glycerol-3-phosphate 3-phosphatidyltransferase (rxn10263_c0), EC 2.7.8.5
   Glycerol-3-phosphate + CDP-1,2-dianteisopentadecanoylglycerol <-> CMP + Dianteisopentadecanoylphosphatidylglycerophosphate  (cytosol)
   Genes: ANAE109_RS18910 and ANAE109_RS09515 and ANAE109_RS18040 and ANAE109_RS14285

59. anteisopentadecanoyl-Phosphatidylglycerophosphate phosphohydrolase (rxn10269_c0), EC 3.1.3.27
   H2O + Dianteisopentadecanoylphosphatidylglycerophosphate -> Phosphate + H+ + Dianteisopentadecanoylphosphatidylglycerol  (cytosol)
   Genes: ANAE109_RS19210

60. anteisopentadecanoyl-Diacylglycerol kinase (rxn10257_c0), EC 2.7.1.107
   ATP + 1,2-Dianteisopentadecanoyl-sn-glycerol <-> ADP + 1,2-dianteisopentadecanoyl-sn-glycerol 3-phosphate  (cytosol)
   Genes: ANAE109_RS04145

61. 12-methyl-tridecanoyl-ACP:[acyl-carrier-protein] transferase (rxn05455_c0), EC 2.3.1.0
   CoA + 2 H+ + 12-methyl-tridecanoyl-ACP <-> fa1coa + ACP  (cytosol)
   Genes: ANAE109_RS14035

62. isotetradecanoyl-1-acylglycerol-3-phosphate O-acyltransferase (rxn10216_c0), EC 2.3.1.51
   fa1coa + 1-isotetradecanoyl-sn-glycerol 3-phosphate -> CoA + H+ + 1,2-diisotetradecanoyl-sn-glycerol 3-phosphate  (cytosol)
   Genes: ANAE109_RS11275 and ANAE109_RS01410 and ANAE109_RS02595

63. isotetradecanoyl-phosphatidate cytidylyltransferase (rxn10222_c0), EC 2.7.7.41
   CTP + 1,2-diisotetradecanoyl-sn-glycerol 3-phosphate <-> PPi + H+ + CDP-1,2-diisotetradecanoylglycerol  (cytosol)
   Genes: ANAE109_RS19015

64. isotetradecanoyl-CDPdiacylglycerol-serine O-phosphatidyltransferase (rxn10228_c0), EC 2.7.8.8
   L-Serine + CDP-1,2-diisotetradecanoylglycerol -> CMP + 2 H+ + Diisotetradecanoylphosphatidylserine  (cytosol)
   Genes: ANAE109_RS19205

65. isotetradecanoyl-phosphatidylserine decarboxylase (rxn10234_c0), EC 4.1.1.65
   2 H+ + Diisotetradecanoylphosphatidylserine <-> CO2 + Diisotetradecanoylphosphatidylethanolamine  (cytosol)
   Genes: ANAE109_RS11825

66. isotetradecanoyl-CDPdiacylglycerol:sn-glycerol-3-phosphate 3-phosphatidyltransferase (rxn10261_c0), EC 2.7.8.5
   Glycerol-3-phosphate + CDP-1,2-diisotetradecanoylglycerol <-> CMP + Diisotetradecanoylphosphatidylglycerophosphate  (cytosol)
   Genes: ANAE109_RS18910 and ANAE109_RS09515 and ANAE109_RS18040 and ANAE109_RS14285

67. isotetradecanoyl-Phosphatidylglycerophosphate phosphohydrolase (rxn10267_c0), EC 3.1.3.27
   H2O + Diisotetradecanoylphosphatidylglycerophosphate -> Phosphate + H+ + Diisotetradecanoylphosphatidylglycerol  (cytosol)
   Genes: ANAE109_RS19210

68. isotetradecanoyl-Diacylglycerol kinase (rxn10255_c0), EC 2.7.1.107
   ATP + 1,2-Diisotetradecanoyl-sn-glycerol <-> ADP + 1,2-diisotetradecanoyl-sn-glycerol 3-phosphate  (cytosol)
   Genes: ANAE109_RS04145

69. isotetradecanoyl-glycerol-3-phosphate O-acyltransferase (rxn10207_c0), EC 2.3.1.15
   Glycerol-3-phosphate + fa1coa -> CoA + 1-isotetradecanoyl-sn-glycerol 3-phosphate  (cytosol)
   Genes: ANAE109_RS12675 or (ANAE109_RS14045 and ANAE109_RS22295)

70. 15-methyl-hexa-decanoyl-ACP:[acyl-carrier-protein] transferase (rxn05454_c0), EC 2.3.1.0
   CoA + 2 H+ + 15-methyl-hexa-decanoyl-ACP <-> fa11coa + ACP  (cytosol)
   Genes: ANAE109_RS14035

71. isoheptadecanoyl-glycerol-3-phosphate O-acyltransferase (rxn10205_c0), EC 2.3.1.15
   Glycerol-3-phosphate + fa11coa -> CoA + 1-isoheptadecanoyl-sn-glycerol 3-phosphate  (cytosol)
   Genes: ANAE109_RS12675 or (ANAE109_RS14045 and ANAE109_RS22295)

72. isoheptadecanoyl-1-acylglycerol-3-phosphate O-acyltransferase (rxn10214_c0), EC 2.3.1.51
   fa11coa + 1-isoheptadecanoyl-sn-glycerol 3-phosphate -> CoA + H+ + 1,2-diisoheptadecanoyl-sn-glycerol 3-phosphate  (cytosol)
   Genes: ANAE109_RS11275 and ANAE109_RS01410 and ANAE109_RS02595

73. isoheptadecanoyl-Diacylglycerol kinase (rxn10253_c0), EC 2.7.1.107
   ATP + 1,2-Diisoheptadecanoyl-sn-glycerol <-> ADP + 1,2-diisoheptadecanoyl-sn-glycerol 3-phosphate  (cytosol)
   Genes: ANAE109_RS04145

74. isoheptadecanoyl-phosphatidate cytidylyltransferase (rxn10220_c0), EC 2.7.7.41
   CTP + 1,2-diisoheptadecanoyl-sn-glycerol 3-phosphate <-> PPi + H+ + CDP-1,2-diisoheptadecanoylglycerol  (cytosol)
   Genes: ANAE109_RS19015

75. isoheptadecanoyl-CDPdiacylglycerol-serine O-phosphatidyltransferase (rxn10226_c0), EC 2.7.8.8
   L-Serine + CDP-1,2-diisoheptadecanoylglycerol -> CMP + 2 H+ + Diisoheptadecanoylphosphatidylserine  (cytosol)
   Genes: ANAE109_RS19205

76. isoheptadecanoyl-phosphatidylserine decarboxylase (rxn10232_c0), EC 4.1.1.65
   2 H+ + Diisoheptadecanoylphosphatidylserine <-> CO2 + Diisoheptadecanoylphosphatidylethanolamine  (cytosol)
   Genes: ANAE109_RS11825

77. isoheptadecanoyl-CDPdiacylglycerol:sn-glycerol-3-phosphate 3-phosphatidyltransferase (rxn10259_c0), EC 2.7.8.5
   Glycerol-3-phosphate + CDP-1,2-diisoheptadecanoylglycerol <-> CMP + Diisoheptadecanoylphosphatidylglycerophosphate  (cytosol)
   Genes: ANAE109_RS18910 and ANAE109_RS09515 and ANAE109_RS18040 and ANAE109_RS14285

78. isoheptadecanoyl-Phosphatidylglycerophosphate phosphohydrolase (rxn10265_c0), EC 3.1.3.27
   H2O + Diisoheptadecanoylphosphatidylglycerophosphate -> Phosphate + H+ + Diisoheptadecanoylphosphatidylglycerol  (cytosol)
   Genes: ANAE109_RS19210

79. 3-methylbutanoyl-CoA:[acyl-carrier-protein] transferase (rxn05383_c0), EC 2.3.1.0
   Isovaleryl-CoA + ACP <-> CoA + H+ + isovaleryl-ACP  (cytosol)
   Genes: ANAE109_RS14035

80. 3-methylbutanoyl-ACP:malonyl-[acyl-carrier-protein] C-acyltransferase (decarboxylating) (rxn05384_c0), EC 2.3.1.0
   Malonyl-acyl-carrierprotein- + isovaleryl-ACP -> CO2 + ACP + 5-methyl-3-oxo-hexanoyl-ACP  (cytosol)
   Genes: ANAE109_RS14040 and ANAE109_RS00025 and ANAE109_RS14020

81. 5-methyl-3-oxo-hexanoyl-ACP:NADP+ oxidoreductase (rxn05385_c0), EC 1.1.1.0
   NADPH + H+ + 5-methyl-3-oxo-hexanoyl-ACP <-> NADP + 5-methyl-3-hydroxy-hexanoyl-ACP  (cytosol)
   Genes: ANAE109_RS03030 and ANAE109_RS13050 and ANAE109_RS16810 and ANAE109_RS08325 and ANAE109_RS18490 and ANAE109_RS14030 and ANAE109_RS22605

82. 5-methyl-3-hydroxy-hexanoyl-ACP hydro-lyase (rxn05386_c0), EC 4.2.1.0
   5-methyl-3-hydroxy-hexanoyl-ACP -> H2O + 5-methyl-trans-hex-2-enoyl-ACP  (cytosol)

83. 5-methyl-trans-hex-2-enoyl-ACP:NAD+ oxidoreductase (A-specific) (rxn05439_c0), EC 1.3.1.0
   NADH + H+ + 5-methyl-trans-hex-2-enoyl-ACP -> NAD + 5-methyl-hexanoyl-ACP  (cytosol)
   Genes: ANAE109_RS16695 and ANAE109_RS18435

84. 5-methyl-hexanoyl-ACP:malonyl-[acyl-carrier-protein] C-acyltransferase (decarboxylating) (rxn05388_c0), EC 2.3.1.0
   Malonyl-acyl-carrierprotein- + 5-methyl-hexanoyl-ACP -> CO2 + ACP + 7-methyl-3-oxo-octanoyl-ACP  (cytosol)
   Genes: ANAE109_RS14040 and ANAE109_RS00025 and ANAE109_RS14020

85. 7-methyl-3-oxo-octanoyl-ACP:NADP+ oxidoreductase (rxn05389_c0), EC 1.1.1.0
   NADPH + H+ + 7-methyl-3-oxo-octanoyl-ACP <-> NADP + 7-methyl-3-hydroxy-octanoyl-ACP  (cytosol)
   Genes: ANAE109_RS03030 and ANAE109_RS13050 and ANAE109_RS16810 and ANAE109_RS08325 and ANAE109_RS18490 and ANAE109_RS14030 and ANAE109_RS22605

86. 7-methyl-3-hydroxy-octanoyl-ACP hydro-lyase (rxn05390_c0), EC 4.2.1.0
   7-methyl-3-hydroxy-octanoyl-ACP -> H2O + 7-methyl-trans-oct-2-enoyl-ACP  (cytosol)

87. 7-methyl-trans-oct-2-enoyl-ACP:NAD+ oxidoreductase (A-specific) (rxn05440_c0), EC 1.3.1.0
   NADH + H+ + 7-methyl-trans-oct-2-enoyl-ACP -> NAD + 7-methyl-octanoyl-ACP  (cytosol)
   Genes: ANAE109_RS16695 and ANAE109_RS18435

88. 7-methyl-octanoyl-ACP:malonyl-[acyl-carrier-protein] C-acyltransferase (decarboxylating) (rxn05392_c0), EC 2.3.1.0
   Malonyl-acyl-carrierprotein- + 7-methyl-octanoyl-ACP -> CO2 + ACP + 9-methyl-3-oxo-decanoyl-ACP  (cytosol)
   Genes: ANAE109_RS14040 and ANAE109_RS00025 and ANAE109_RS14020

89. 9-methyl-3-oxo-decanoyl-ACP:NADP+ oxidoreductase (rxn05393_c0), EC 1.1.1.0
   NADPH + H+ + 9-methyl-3-oxo-decanoyl-ACP <-> NADP + 9-methyl-3-hydroxy-decanoyl-ACP  (cytosol)
   Genes: ANAE109_RS03030 and ANAE109_RS13050 and ANAE109_RS16810 and ANAE109_RS08325 and ANAE109_RS18490 and ANAE109_RS14030 and ANAE109_RS22605

90. 9-methyl-3-hydroxy-decanoyl-ACP hydro-lyase (rxn05394_c0), EC 4.2.1.0
   9-methyl-3-hydroxy-decanoyl-ACP -> H2O + 9-methyl-trans-dec-2-enoyl-ACP  (cytosol)

91. 9-methyl-trans-dec-2-enoyl-ACP:NAD+ oxidoreductase (A-specific) (rxn05441_c0), EC 1.3.1.0
   NADH + H+ + 9-methyl-trans-dec-2-enoyl-ACP -> NAD + 9-methyl-decanoyl-ACP  (cytosol)
   Genes: ANAE109_RS16695 and ANAE109_RS18435

92. 9-methyl-decanoyl-ACP:malonyl-[acyl-carrier-protein] C-acyltransferase (decarboxylating) (rxn05396_c0), EC 2.3.1.0
   Malonyl-acyl-carrierprotein- + 9-methyl-decanoyl-ACP -> CO2 + ACP + 11-methyl-3-oxo-dodecanoyl-ACP  (cytosol)
   Genes: ANAE109_RS14040 and ANAE109_RS00025 and ANAE109_RS14020

93. 11-methyl-3-oxo-dodecanoyl-ACP:NADP+ oxidoreductase (rxn05397_c0), EC 1.1.1.0
   NADPH + H+ + 11-methyl-3-oxo-dodecanoyl-ACP <-> NADP + 11-methyl-3-hydroxy-dodecanoyl-ACP  (cytosol)
   Genes: ANAE109_RS03030 and ANAE109_RS13050 and ANAE109_RS16810 and ANAE109_RS08325 and ANAE109_RS18490 and ANAE109_RS14030 and ANAE109_RS22605

94. 11-methyl-3-hydroxy-dodecanoyl-ACP hydro-lyase (rxn05398_c0), EC 4.2.1.0
   11-methyl-3-hydroxy-dodecanoyl-ACP -> H2O + 11-methyl-trans-dodec-2-enoyl-ACP  (cytosol)

95. 11-methyl-trans-dodec-2-enoyl-ACP:NAD+ oxidoreductase (A-specific) (rxn05442_c0), EC 1.3.1.0
   NADH + H+ + 11-methyl-trans-dodec-2-enoyl-ACP -> NAD + 11-methyl-dodecanoyl-ACP  (cytosol)
   Genes: ANAE109_RS16695 and ANAE109_RS18435

96. 11-methyl-dodecanoyl-ACP:malonyl-[acyl-carrier-protein] C-acyltransferase (decarboxylating) (rxn05400_c0), EC 2.3.1.0
   Malonyl-acyl-carrierprotein- + 11-methyl-dodecanoyl-ACP -> CO2 + ACP + 13-methyl-3-oxo-tetra-decanoyl-ACP  (cytosol)
   Genes: ANAE109_RS14040 and ANAE109_RS00025 and ANAE109_RS14020

97. 13-methyl-3-oxo-tetra-decanoyl-ACP:NADP+ oxidoreductase (rxn05401_c0), EC 1.1.1.0
   NADPH + H+ + 13-methyl-3-oxo-tetra-decanoyl-ACP <-> NADP + 13-methyl-3-hydroxy-tetra-decanoyl-ACP  (cytosol)
   Genes: ANAE109_RS03030 and ANAE109_RS13050 and ANAE109_RS16810 and ANAE109_RS08325 and ANAE109_RS18490 and ANAE109_RS14030 and ANAE109_RS22605

98. 13-methyl-3-hydroxy-tetra-decanoyl-ACP hydro-lyase (rxn05402_c0), EC 4.2.1.0
   13-methyl-3-hydroxy-tetra-decanoyl-ACP -> H2O + 13-methyl-trans-tetra-dec-2-enoyl-ACP  (cytosol)

99. 13-methyl-trans-tetra-dec-2-enoyl-ACP:NAD+ oxidoreductase (A-specific) (rxn05443_c0), EC 1.3.1.0
   NADH + H+ + 13-methyl-trans-tetra-dec-2-enoyl-ACP -> NAD + 13-methyl-tetra-decanoyl-ACP  (cytosol)
   Genes: ANAE109_RS16695 and ANAE109_RS18435

100. 13-methyl-tetra-decanoyl-ACP:malonyl-[acyl-carrier-protein] C-acyltransferase (decarboxylating) (rxn05404_c0), EC 2.3.1.0
   Malonyl-acyl-carrierprotein- + 13-methyl-tetra-decanoyl-ACP -> CO2 + ACP + 15-methyl-3-oxo-hexa-decanoyl-ACP  (cytosol)
   Genes: ANAE109_RS14040 and ANAE109_RS00025 and ANAE109_RS14020

101. 15-methyl-3-oxo-hexa-decanoyl-ACP:NADP+ oxidoreductase (rxn05405_c0), EC 1.1.1.0
   NADPH + H+ + 15-methyl-3-oxo-hexa-decanoyl-ACP <-> NADP + 15-methyl-3-hydroxy-hexa-decanoyl-ACP  (cytosol)
   Genes: ANAE109_RS03030 and ANAE109_RS13050 and ANAE109_RS16810 and ANAE109_RS08325 and ANAE109_RS18490 and ANAE109_RS14030 and ANAE109_RS22605

102. 15-methyl-3-hydroxy-hexa-decanoyl-ACP hydro-lyase (rxn05406_c0), EC 4.2.1.0
   15-methyl-3-hydroxy-hexa-decanoyl-ACP -> H2O + 15-methyl-trans-hexa-dec-2-enoyl-ACP  (cytosol)

103. 15-methyl-trans-hexa-dec-2-enoyl-ACP:NAD+ oxidoreductase (A-specific) (rxn05444_c0), EC 1.3.1.0
   NADH + H+ + 15-methyl-trans-hexa-dec-2-enoyl-ACP -> NAD + 15-methyl-hexa-decanoyl-ACP  (cytosol)
   Genes: ANAE109_RS16695 and ANAE109_RS18435

104. 4-methyl-3-oxo-pentanoyl-ACP:NADP+ oxidoreductase (rxn05410_c0), EC 1.1.1.0
   NADPH + H+ + 4-methyl-3-oxo-pentanoyl-ACP <-> NADP + 4-methyl-3-hydroxy-pentanoyl-ACP  (cytosol)
   Genes: ANAE109_RS03030 and ANAE109_RS13050 and ANAE109_RS16810 and ANAE109_RS08325 and ANAE109_RS18490 and ANAE109_RS14030 and ANAE109_RS22605

105. 4-methyl-3-oxo-hexanoyl-ACP:NADP+ oxidoreductase (rxn05360_c0), EC 1.1.1.0
   NADPH + H+ + 4-methyl-3-oxo-hexanoyl-ACP <-> NADP + 4-methyl-3-hydroxy-hexanoyl-ACP  (cytosol)
   Genes: ANAE109_RS03030 and ANAE109_RS13050 and ANAE109_RS16810 and ANAE109_RS08325 and ANAE109_RS18490 and ANAE109_RS14030 and ANAE109_RS22605

106. 4-methyl-3-hydroxy-hexanoyl-ACP hydro-lyase (rxn05361_c0), EC 4.2.1.0
   4-methyl-3-hydroxy-hexanoyl-ACP -> H2O + 4-methyl-trans-hex-2-enoyl-ACP  (cytosol)

107. 4-methyl-trans-hex-2-enoyl-ACP:NAD+ oxidoreductase (A-specific) (rxn05433_c0), EC 1.3.1.0
   NADH + H+ + 4-methyl-trans-hex-2-enoyl-ACP -> NAD + 4-methyl-hexanoyl-ACP  (cytosol)
   Genes: ANAE109_RS16695 and ANAE109_RS18435

108. 4-methyl-hexanoyl-ACP:malonyl-[acyl-carrier-protein] C-acyltransferase (decarboxylating) (rxn05363_c0), EC 2.3.1.0
   Malonyl-acyl-carrierprotein- + 4-methyl-hexanoyl-ACP -> CO2 + ACP + 6-methyl-3-oxo-octanoyl-ACP  (cytosol)
   Genes: ANAE109_RS14040 and ANAE109_RS00025 and ANAE109_RS14020

109. 6-methyl-3-oxo-octanoyl-ACP:NADP+ oxidoreductase (rxn05364_c0), EC 1.1.1.0
   NADPH + H+ + 6-methyl-3-oxo-octanoyl-ACP <-> NADP + 6-methyl-3-hydroxy-octanoyl-ACP  (cytosol)
   Genes: ANAE109_RS03030 and ANAE109_RS13050 and ANAE109_RS16810 and ANAE109_RS08325 and ANAE109_RS18490 and ANAE109_RS14030 and ANAE109_RS22605